Organism: Phormidium yuhuli AB48, genome GCF_023983615.1 (Cyanobacteriota); 3 of 3 orthologous groups of one pathway present.

- ThrB, Homoserine kinase (COG0083; EC 2.7.1.39): NEA10_RS10645 (WP_252659646.1, 314 aa)
  L-homoserine + ATP = O-phospho-L-homoserine + ADP + H(+)
- SrkA, Homoserine kinase (COG2334; EC 2.7.1.39): NEA10_RS17445 (WP_252662620.1, 360 aa)
  L-homoserine + ATP = O-phospho-L-homoserine + ADP + H(+)
- ThrC, Threonine synthase (COG0498; EC 4.2.3.1): NEA10_RS04645 (WP_252665293.1, 345 aa), NEA10_RS13385 (WP_252661110.1, 434 aa)
  O-phospho-L-homoserine + H2O = L-threonine + phosphate

Pathway or system: Threonine biosynthesis.
